MapMan bin: Cytoskeleton organisation > microtubular network > Kinesin microtubule-based motor protein activities > motor protein (Kinesin-1)
Species: Erigeron canadensis
Database: MapMan bin assignment (PLAZA 5.0)
Identifier: 20.1.3.1
Parent bin: Cytoskeleton organisation > microtubular network > Kinesin microtubule-based motor protein activities

Genes assigned to this bin (1):
- ECA246G1564
